Pathway: Oxidative phosphorylation - Erwinia amylovora ATCC 49946
KEGG pathway eay00190
Organism: Erwinia amylovora ATCC 49946 (Prokaryotes > Bacteria > Enterobacteria > Erwinia)
The steps and any description are KEGG's general ones. This genome's genes are matched to them by orthology.
Class: Metabolism > Energy metabolism

## Reactions
Succinate + Quinone => Fumarate + Hydroquinone. Quinone + Succinate <=> Hydroquinone + Fumarate (R02164, EC 1.3.5.1). Catalysed by succinate dehydrogenase flavoprotein subunit: sdhA (EAM_1170); succinate dehydrogenase iron-sulfur subunit: sdhB (EAM_1171); succinate dehydrogenase cytochrome b subunit: sdhC (EAM_1168); succinate dehydrogenase membrane anchor subunit: sdhD (EAM_1169).
Ubiquinone + NADH + H+ => Ubiquinol + NAD+. Ubiquinone + NADH + H+ + 4 H+ <=> Ubiquinol + NAD+ + 4 H+ (R11945, EC 7.1.1.2). Catalysed by NADH-quinone oxidoreductase subunit A: nuoA (EAM_2292); NADH-quinone oxidoreductase subunit B: nuoB (EAM_2291); NADH-quinone oxidoreductase subunit E: nuoE (EAM_2289); NADH-quinone oxidoreductase subunit F: nuoF (EAM_2288); NADH-quinone oxidoreductase subunit G: nuoG (EAM_2287); NADH-quinone oxidoreductase subunit H: nuoH (EAM_2286); NADH-quinone oxidoreductase subunit I: nuoI (EAM_2285); NADH-quinone oxidoreductase subunit J: nuoJ (EAM_2284); NADH-quinone oxidoreductase subunit K: nuoK (EAM_2283); NADH-quinone oxidoreductase subunit L: nuoL (EAM_2282); NADH-quinone oxidoreductase subunit M: nuoM (EAM_2281); NADH-quinone oxidoreductase subunit N: nuoN (EAM_2280); NADH-quinone oxidoreductase subunit C/D: nuoC (EAM_2290).

## Other genes on the map
ndh (EAM_1473): NADH dehydrogenase [K03885; EC 1.6.5.9]
cyoE (EAM_0981): protoheme IX farnesyltransferase (heme O synthase) [K02257; EC 2.5.1.141]
cyoD (EAM_0982): cytochrome O ubiquinol oxidase subunit IV [K02300]
cyoC (EAM_0983): cytochrome O ubiquinol oxidase subunit III [K02299]
cyoB (EAM_0984): cytochrome O ubiquinol oxidase subunit I [K02298; EC 7.1.1.3]
cyoA (EAM_0985): cytochrome O ubiquinol oxidase subunit II [K02297; EC 7.1.1.3]
EAM_1099: putative cytochrome ubiquinol oxidase subunit I [K00425; EC 7.1.1.7]
EAM_1098: putative cytochrome ubiquinol oxidase subunit II [K00426; EC 7.1.1.7]
atpA (EAM_3476): ATP synthase alpha subunit [K02111; EC 7.1.2.2, 7.2.2.1]
atpD (EAM_3474): ATP synthase beta subunit [K02112; EC 7.1.2.2, 7.2.2.1]
atpG (EAM_3475): ATP synthase gamma chain [K02115]
atpH (EAM_3477): ATP synthase delta subunit [K02113]
atpC (EAM_3473): ATP synthase epsilon subunit [K02114]
atpB (EAM_3480): ATP synthase subunit [K02108]
atpF (EAM_3478): ATP synthase subunit [K02109]
atpE (EAM_3479): ATP synthase subunit [K02110]

## Compounds on the reference map, across all species
H2O; ATP; NAD+; NADH; Oxygen; ADP; Orthophosphate; Diphosphate; Succinate; H+; Fumarate; Triphosphate

## Modules complete in this genome
NADH:quinone oxidoreductase, prokaryotes (M00144)
Succinate dehydrogenase, prokaryotes (M00149)
Cytochrome o ubiquinol oxidase (M00417)
F-type ATPase, prokaryotes and chloroplasts (M00157)
